Organism: Zea mays Ky21
Source: MaizeGDB_E2P2_Ky21 E2P2 pathway table (computationally predicted pathway/genome database)

Reaction steps:
1. 2 geranylgeranyl diphosphate => prephytoene diphosphate + diphosphate (EC 2.5.1.32)
   no enzyme is linked to this step in the database
2. prephytoene diphosphate => 15-cis-phytoene + diphosphate (EC 2.5.1.32)
   no enzyme is linked to this step in the database
3. 15-cis-phytoene + a plastoquinone => 15,9'-di-cis-phytofluene + a plastoquinol
   no enzyme is linked to this step in the database
4. 15,9'-di-cis-phytofluene + a plastoquinone => 9,15,9'-tri-cis-ζ-carotene + a plastoquinol
   no enzyme is linked to this step in the database
5. 9,15,9'-tri-cis-ζ-carotene <=> 9,9'-di-cis-ζ-carotene (EC 5.2.1.12; spontaneous)
   enzyme: zeta-carotene isomerase, encoded by Zm00031ab425730
6. 9,9'-di-cis-ζ-carotene + an electron-transfer quinone => 7,9,9'-cis-neurosporene + an electron-transfer quinol
   no enzyme is linked to this step in the database
7. 7,9,9'-cis-neurosporene + an electron-transfer quinone => prolycopene + an electron-transfer quinol
   no enzyme is linked to this step in the database
8. prolycopene => all-trans-lycopene (EC 5.2.1.13)
   enzyme: prolycopene isomerase, encoded by Zm00031ab118190, Zm00031ab208030, Zm00031ab219590

Genes (4): Zm00031ab425730, Zm00031ab118190, Zm00031ab208030, Zm00031ab219590

The pathway described above is: trans-lycopene biosynthesis II (oxygenic phototrophs and green sulfur bacteria)

Identifier: PWY-6475
Pathway class: Lycopene Biosynthesis
Linked pathways: geranylgeranyl diphosphate -> geranylgeranyl diphosphate biosynthesis
Evidence in the reference record: computational

Summary (from the reference record of this pathway):
General Background all-trans-lycopene is a bright red carotenoid pigment and phytochemical found in many photosynthetic organisms. Its name is derived from the name of the tomato plant, Solanum lycopersicum, in which it is found in large amounts. all-trans-lycopene is an important intermediate in the biosynthesis of many carotenoids, which are responsible for pigmentation, photosynthesis, and photo-protection in plants, algae, and other photosynthetic organisms. About This Pathway The first committed step of carotenoid biosynthesis is that of the formation of 15-cis-phytoene from all-trans-geranyl-geranyl diphosphate. This conversion is in fact a two-step reaction catalyzed by the enzyme phytoene synthase. Bacteria and plants differ in their conversion of 15-cis-phytoene to all-trans-lycopene. This pathway describes the pathway found in plant and cyanobacteria, while the bacterial pathway is described in trans-lycopene biosynthesis I (bacteria). The first committed step of carotenoid biosynthesis is that of the formation of 15-cis-phytoene from all-trans-geranyl-geranyl diphosphate. This conversion is in fact a two-step reaction catalyzed by the enzyme phytoene synthase. In plants 15-cis-phytoene then undergoes a series of four desaturation reactions leading to the formation of all-trans-lycopene via 9,15,9'-tri-cis-ζ-carotene, 9,9'-di-cis-ζ-carotene and prolycopene. To catalyze this transofrmation, plants and cyanobacteria require two phylogenetically related desaturases and two isomerases, encoded by PDS, Z-ISO, ZDS and CRTISO. The first desaturase, phytoene desaturase (PDS), removes two hydrogens and introduces trans double bonds at 11 and 11', along with a cis bond at the 9 and 9' double bond positions, producing 9,15,9'-tri-cis-ζ-carotene which is isomerized at the 15-cis double bond to 9,9'-di-cis-ζ-carotene by ζ-carotene isomerase (Z-ISO). The downstream steps in the pathway are still under investigation. In one proposed route for all-trans-lycopene formation, the second desaturase, ζ-carotene desaturase (ZDS), removes two hydrogens and introduces cis double bonds at the 7 and 7' positions, leading to formation of conjugated cis double bonds at 7,9 and 7', 9'. Finally, the second isomerase, carotene isomerase (CRTISO), isomerizes the cis double bonds at 7,9 and 7', 9', producing all-trans-lycopene [PMID 18948076, 20335404]. The accumulation of prolycopene in tangerine tomato mutants [PMID 15557094], as well as the biochemical activities tested for CRTISO and ZDS support the existence of this branch of the pathway [PMID 18948076, 15557094]. However, in vitro enzymatic assays reveal that carotene isomerase (CRTISO) can also act directly on 7,9,9'-cis-neurosporene indicating that an isomerization of this intermediate might precede the second desaturation. If this is the case, then the following reaction from 9'-cis-neurosporene to 7',9'-cis-lycopene would be expected to be catalyzed by a ZDS enzyme. The final proposed step in this pathway has not been experimentally verified but researchers hypothesize that CRTISO would catalyze this alternate reaction that leads to the production of all-trans-lycopene [PMID 15557094]. Additional assays revealed that plants use oxidized plastoquinones as electron acceptors in the desaturation sequence. Further research will be required to determine whether different plant species use one or more of these alternative routes for producing all-trans-lycopene in vivo.
